Organism: Ananas comosus
Source: MapMan bin assignment (PLAZA 5.0)

Scaffold nucleoporin (1):
Aco014273

Scaffold nucleoporin (1):
Aco021098

Scaffold nucleoporin (1):
Aco000251

Scaffold nucleoporin (1):
- LOC109725490 (protein CPR-5)

MapMan bin: Protein translocation > nucleus > nucleocytoplasmic transport > nuclear pore complex (NPC) > inner ring
Identifier: 23.5.1.1.2
Parent bin: Protein translocation > nucleus > nucleocytoplasmic transport > nuclear pore complex (NPC)
Child terms with annotated genes: Protein translocation > nucleus > nucleocytoplasmic transport > nuclear pore complex (NPC) > inner ring > scaffold nucleoporin (NUP205) (1); Protein translocation > nucleus > nucleocytoplasmic transport > nuclear pore complex (NPC) > inner ring > scaffold nucleoporin (NUP188) (1); Protein translocation > nucleus > nucleocytoplasmic transport > nuclear pore complex (NPC) > inner ring > scaffold nucleoporin (NUP155) (1); Protein translocation > nucleus > nucleocytoplasmic transport > nuclear pore complex (NPC) > inner ring > scaffold nucleoporin (CPR5) (1)
